Organism: Paenibacillus algorifonticola. Proteins placed by automatic annotation (unreviewed entries).

Sub-pathway: UDP from UMP (UMPK route)
Step 1 of 1: UMP kinase (EC 2.7.4.22). Genes: pyrH (SAMN04487969_101444, A0A1I1YBV4), pyrH (SAMN04487969_11776, A0A1I2GQP5)
  UMP + ATP = UDP + ADP [RHEA:24400]

Sub-pathway: CTP from UDP
Step 2 of 2: CTP synthase (glutamine hydrolyzing) (EC 6.3.4.2). Genes: pyrG (SAMN04487969_12079, A0A1I2H7R2)
  UTP + L-glutamine + ATP + H2O = CTP + L-glutamate + ADP + phosphate + 2 H(+) [RHEA:26426]
  L-glutamine + H2O = L-glutamate + NH4(+) [RHEA:15889]
  UTP + NH4(+) + ATP = CTP + ADP + phosphate + 2 H(+) [RHEA:16597]

Pathway: CTP biosynthesis via de novo pathway (pyrimidine metabolism) in Paenibacillus algorifonticola.
